Glutathione metabolism - Stereum hirsutum
KEGG pathway shs00480
Organism: Stereum hirsutum (Eukaryotes > Fungi > Basidiomycetes > Agaricomycetes)
Projected from a reference pathway through KEGG orthologs, so not all of it need apply to this organism.
Class: Metabolism > Metabolism of other amino acids

[Glutathione biosynthesis, glutamate => glutathione (module M00118, partly present)]
1) L-Glutamate => gamma-L-Glutamyl-L-cysteine. ATP + L-Glutamate + L-Cysteine <=> ADP + Orthophosphate + gamma-L-Glutamyl-L-cysteine (R00894, EC 6.3.2.2). Catalysed by glutamate---cysteine ligase catalytic subunit: STEHIDRAFT_160571.
2) gamma-L-Glutamyl-L-cysteine => Glutathione. ATP + gamma-L-Glutamyl-L-cysteine + Glycine <=> ADP + Orthophosphate + Glutathione (R00497, EC 6.3.2.3). Catalysed by glutathione synthase: STEHIDRAFT_147665.

[Further reactions]
- 5-Oxoproline => L-Glutamate. ATP + 5-Oxoproline + 2 H2O <=> ADP + Orthophosphate + L-Glutamate (R00251, EC 3.5.2.9). Catalysed by 5-oxoprolinase (ATP-hydrolysing): STEHIDRAFT_142820, STEHIDRAFT_145957, STEHIDRAFT_62560.
- NADPH + Glutathione disulfide => NADP+ + Glutathione. 2 Glutathione + NADP+ <=> Glutathione disulfide + NADPH + H+ (R00115, EC 1.8.1.7). Catalysed by glutathione reductase (NADPH): STEHIDRAFT_119035.
- Glutathione => Cys-Gly + L-Glutamate. Glutathione + H2O <=> Cys-Gly + L-Glutamate (R00494, EC 3.4.19.13). Catalysed by gamma-glutamyltranspeptidase / glutathione hydrolase: STEHIDRAFT_117701, STEHIDRAFT_168672; gamma-glutamyltranspeptidase / glutathione hydrolase / leukotriene-C4 hydrolase: STEHIDRAFT_125432.
- Cys-Gly => Glycine + L-Cysteine. Cys-Gly + H2O <=> L-Cysteine + Glycine (R00899, EC 3.4.11.1, 3.4.13.-). Catalysed by cytosol aminopeptidase: STEHIDRAFT_125419; Cys-Gly metallodipeptidase DUG1: STEHIDRAFT_110686, STEHIDRAFT_121101, STEHIDRAFT_53320.
- Glutathione + L-Amino acid => (5-L-Glutamyl)-L-amino acid + Cys-Gly. Glutathione + L-Amino acid <=> Cys-Gly + (5-L-Glutamyl)-L-amino acid (R01262, EC 2.3.2.2). Catalysed by gamma-glutamyltranspeptidase / glutathione hydrolase: STEHIDRAFT_117701, STEHIDRAFT_168672; gamma-glutamyltranspeptidase / glutathione hydrolase / leukotriene-C4 hydrolase: STEHIDRAFT_125432.
- RX + Glutathione => R-S-Glutathione. RX + Glutathione <=> Halide + R-S-Glutathione (R03522, EC 2.5.1.18). Catalysed by glutathione S-transferase: STEHIDRAFT_102745, STEHIDRAFT_104245, STEHIDRAFT_112928, STEHIDRAFT_118456, STEHIDRAFT_121314, STEHIDRAFT_132656, STEHIDRAFT_134608, STEHIDRAFT_144261, STEHIDRAFT_149986, STEHIDRAFT_150312, STEHIDRAFT_27701, STEHIDRAFT_48148, STEHIDRAFT_62923, STEHIDRAFT_72263, STEHIDRAFT_80564, STEHIDRAFT_85218, STEHIDRAFT_97005; glutathione S-transferase kappa 1: STEHIDRAFT_165278.
- R-S-Glutathione => R-S-Cysteinylglycine + L-Glutamate. R-S-Glutathione + H2O <=> R-S-Cysteinylglycine + L-Glutamate (R03916, EC 2.3.2.2). Catalysed by gamma-glutamyltranspeptidase / glutathione hydrolase: STEHIDRAFT_117701, STEHIDRAFT_168672; gamma-glutamyltranspeptidase / glutathione hydrolase / leukotriene-C4 hydrolase: STEHIDRAFT_125432.
- R-S-Cysteinylglycine => S-Substituted L-cysteine + Glycine. R-S-Cysteinylglycine + H2O <=> S-Substituted L-cysteine + Glycine (R04951, EC 3.4.11.1, 3.4.13.-). Catalysed by cytosol aminopeptidase: STEHIDRAFT_125419; Cys-Gly metallodipeptidase DUG1: STEHIDRAFT_110686, STEHIDRAFT_121101, STEHIDRAFT_53320.
- Glutathione <=> Cys-Gly + 5-Oxoproline (R11861, EC 4.3.2.7). Catalysed by glutathione-specific gamma-glutamylcyclotransferase: STEHIDRAFT_123695.
- Glutathione => Glutathione disulfide. 2 Glutathione + ROOH <=> Glutathione disulfide + H2O + ROH (R12578, EC 1.11.1.27). Catalysed by glutaredoxin/glutathione-dependent peroxiredoxin: STEHIDRAFT_120711.
- Tryparedoxin => Tryparedoxin disulfide. 2'-Deoxyribonucleoside diphosphate + Tryparedoxin disulfide + H2O <=> Ribonucleoside diphosphate + Tryparedoxin (R08363, EC 1.17.4.1). Catalysed by ribonucleoside-diphosphate reductase subunit M1: STEHIDRAFT_105343, STEHIDRAFT_124967; ribonucleoside-diphosphate reductase subunit M2: STEHIDRAFT_114155, STEHIDRAFT_121432, STEHIDRAFT_167826, STEHIDRAFT_54000.
- Trypanothione => Trypanothione disulfide. 2'-Deoxyribonucleoside diphosphate + Trypanothione disulfide + H2O <=> Ribonucleoside diphosphate + Trypanothione (R08364, EC 1.17.4.1). Catalysed by ribonucleoside-diphosphate reductase subunit M1: STEHIDRAFT_105343, STEHIDRAFT_124967; ribonucleoside-diphosphate reductase subunit M2: STEHIDRAFT_114155, STEHIDRAFT_121432, STEHIDRAFT_167826, STEHIDRAFT_54000.
- NADP+ => NADPH. Isocitrate + NADP+ <=> 2-Oxoglutarate + CO2 + NADPH + H+ (R00267, EC 1.1.1.42). Catalysed by isocitrate dehydrogenase: STEHIDRAFT_121051.
- NADP+ => NADPH. 6-Phospho-D-gluconate + NADP+ <=> D-Ribulose 5-phosphate + CO2 + NADPH + H+ (R01528, EC 1.1.1.44). Catalysed by 6-phosphogluconate dehydrogenase: STEHIDRAFT_133301, STEHIDRAFT_84501.
- NADP+ => NADPH. beta-D-Glucose 6-phosphate + NADP+ <=> D-Glucono-1,5-lactone 6-phosphate + NADPH + H+ (R02736, EC 1.1.1.363, 1.1.1.49). Catalysed by glucose-6-phosphate 1-dehydrogenase: STEHIDRAFT_146435.
- L-Ornithine => Putrescine. L-Ornithine <=> Putrescine + CO2 (R00670, EC 4.1.1.17). Catalysed by ornithine decarboxylase: STEHIDRAFT_48930.
- Putrescine => Spermidine. S-Adenosylmethioninamine + Putrescine <=> 5'-Methylthioadenosine + Spermidine (R01920, EC 2.5.1.16). Catalysed by spermidine synthase / saccharopine dehydrogenase (NADP+, L-glutamate-forming): STEHIDRAFT_76391.
- Cadaverine => Aminopropylcadaverine. S-Adenosylmethioninamine + Cadaverine <=> 5'-Methylthioadenosine + Aminopropylcadaverine (R08359, EC 2.5.1.16). Catalysed by spermidine synthase / saccharopine dehydrogenase (NADP+, L-glutamate-forming): STEHIDRAFT_76391.

[Compounds on the reference map, across all species]
NADPH; NADP+; Acetyl-CoA; L-Glutamate; Glycine; Glutathione; Ascorbate; L-Ornithine; L-Cysteine; Glutathione disulfide; Putrescine; L-Amino acid; Spermidine; gamma-L-Glutamyl-L-cysteine; Spermine; RX; Cys-Gly; Cadaverine; 5-Oxoproline; Trypanothione; R-S-Glutathione; Trypanothione disulfide; Bis-gamma-glutamylcystine; (5-L-Glutamyl)-L-amino acid; Dehydroascorbate; S-Substituted L-cysteine; S-Substituted N-acetyl-L-cysteine; R-S-Cysteinylglycine; Glutathionylspermidine; Glutathionylspermine; Bis(glutathionyl)spermine; Bis(glutathionyl)spermine disulfide; Aminopropylcadaverine; Glutathionylaminopropylcadaverine; Homotrypanothione; Homotrypanothione disulfide; Tryparedoxin; Tryparedoxin disulfide

[Related pathways]
- Arginine biosynthesis; Alanine, aspartate and glutamate metabolism; Cysteine and methionine metabolism; Taurine and hypotaurine metabolism; Cyanoamino acid metabolism
